Organism: Sequoiadendron giganteum
Source: MapMan bin assignment (PLAZA 5.0)

P-coumaroyl-CoA biosynthesis (21):
SEGI_01339, SEGI_19102, SEGI_12427, SEGI_21713, SEGI_04572, SEGI_18633, SEGI_06616, SEGI_33638, SEGI_36509, SEGI_39154, SEGI_38051, SEGI_22248, SEGI_25580, SEGI_18771, SEGI_04238, SEGI_33141, SEGI_39621, SEGI_18928, SEGI_01423, SEGI_30445, SEGI_25494

Flavonoid biosynthesis (82):
SEGI_01133 SEGI_01264 SEGI_01758 SEGI_02652 SEGI_03142 SEGI_03730 SEGI_04496 SEGI_05048 SEGI_06279 SEGI_06645 SEGI_06768 SEGI_06787 SEGI_08518 SEGI_08843 SEGI_09297 SEGI_09546 SEGI_10109 SEGI_10260 SEGI_10366 SEGI_10605 SEGI_10651 SEGI_10907 SEGI_13095 SEGI_13118 SEGI_13158
SEGI_13467 SEGI_13705 SEGI_13838 SEGI_14427 SEGI_14677 SEGI_14828 SEGI_15281 SEGI_16555 SEGI_17462 SEGI_18739 SEGI_18859 SEGI_19285 SEGI_19968 SEGI_20240 SEGI_20649 SEGI_21331 SEGI_21978 SEGI_22066 SEGI_22371 SEGI_22506 SEGI_22659 SEGI_23444 SEGI_24042 SEGI_24255 SEGI_24426
SEGI_24487 SEGI_24534 SEGI_24699 SEGI_24825 SEGI_24888 SEGI_27465 SEGI_27662 SEGI_27757 SEGI_28767 SEGI_29322 SEGI_29522 SEGI_29755 SEGI_29768 SEGI_29861 SEGI_30434 SEGI_30999 SEGI_31301 SEGI_31805 SEGI_32017 SEGI_32250 SEGI_32400 SEGI_32870 SEGI_35044 SEGI_35899 SEGI_37514
SEGI_37875 SEGI_39667 SEGI_39992 SEGI_40890 SEGI_40954 SEGI_41512 SEGI_41561

MapMan bin: Secondary metabolism > phenolics
Identifier: 9.2
Parent bin: Secondary metabolism
Child terms with annotated genes: Secondary metabolism > phenolics > p-coumaroyl-CoA biosynthesis (21); Secondary metabolism > phenolics > flavonoid biosynthesis (82)
